Organism: Mus musculus
Source: Rat Genome Database disease ontology annotations
Evidence codes: ISO sequence orthology

Genes annotated directly (3):
- Mmp3 (matrix metallopeptidase 3): ISO PMID:20019361
- Mmp9 (matrix metallopeptidase 9): ISO PMID:20019361
- Gstp1 (glutathione S-transferase, pi 1): ISO PMID:20861728

Disease: conjunctivochalasis
A conjunctival disease characterized by the presence of excess folds of the conjunctiva located between the globe of the eye and the eye-lid margin.
Identifier: DOID:4250
Parent terms: is a conjunctival disease
